LPS core biosynthesis in Marinobacter santoriniensis NKSG1

Class: Bacterial outer membrane biogenesis. Proteins placed by automatic annotation (unreviewed entries).

Member: lipid IVA 3-deoxy-D-manno-octulosonic acid transferase (EC 2.4.99.12). Genes: MSNKSG1_18165 (M7CPP9)
  lipid IVA (E. coli) + CMP-3-deoxy-beta-D-manno-octulosonate = alpha-Kdo-(2->6)-lipid IVA (E. coli) + CMP + H(+) [RHEA:28066]
Member: 3-deoxy-D-manno-octulosonic acid kinase (EC 2.7.1.166). Genes: kdkA (MSNKSG1_18110, M7CLC2)
  an alpha-Kdo-(2->6)-lipid IVA + ATP = a 4-O-phospho-alpha-Kdo-(2->6)-lipid IVA + ADP + H(+) [RHEA:74271]
